Organism: Oryza sativa Japonica Group

Ligands in cell-cell communication lists:
1. Os02g0740700: listed by PlantPhoneDB; from orthologs
2. Q67VB1: listed by PlantPhoneDB; from orthologs

Receptor: Os08g0203400